Receptor: PTPRG
Organism: Pan troglodytes

Ligands in cell-cell communication lists:
- CNTN3: listed by ConnectomeDB2025; inferred from the human pair; PMID 20133774
- CNTN4: listed by ConnectomeDB2025; inferred from the human pair; PMID 20133774
- CNTN5: listed by ConnectomeDB2025; inferred from the human pair; PMID 20133774
- CNTN6: listed by ConnectomeDB2025; inferred from the human pair; PMID 20133774